Organism: Fragaria vesca
Source: MapMan bin assignment (PLAZA 5.0)

Genes assigned to this bin (3):
- FvH4_6g47570
- FvH4_6g47580
- FvH4_6g47620

MapMan bin: Protein modification > glycosylation > C-linked glycosylation > C-glucosyltransferase (CGT)
Identifier: 18.1.3.1
Parent bin: Protein modification > glycosylation > C-linked glycosylation
